Path2Models BMID000000141759: Sulfur metabolism
Organism: Dictyostelium discoideum AX4
10 reactions and 6 genes.
The model assigns no subsystems; reactions are grouped by the KEGG pathway of their KEGG reaction, so a group may be only a fragment of its pathway. Arrows are two-way because the pipeline did not curate directions.

reaction | equation | compartment | EC | gene rule | PMID
O3-acetyl-L-serine:hydrogen-sulfide 2-amino-2-carboxyethyltransferase | acetate + L-cysteine zwitterion <=> O-acetyl-L-serine zwitterion + hydrogen sulfide | intracellular | 2.5.1.47, 2.5.1.49, 2.5.1.65, 4.2.99.8 | cysK [DDB_G0292840] | -
hydrogen-sulfide:NADP+ oxidoreductase | 3 H2O + 3 NADP(+) + hydrogen sulfide <=> 3 H(+) + 3 NADPH + HSO(3)(-) | intracellular | 1.8.1.2, 1.8.2.2 | redA [DDB_G0293904] | -
Sulfite:oxygen oxidoreductase | H2O + dioxygen + HSO(3)(-) <=> H(+) + hydrogen peroxide + sulfate | intracellular | 1.8.3.1 | DDB_G0278893 | -
ATP:sulfate adenylyltransferase | H(+) + ATP + sulfate <=> diphosphate(3-) + adenosine 5'-phosphosulfate | intracellular | 2.7.7.4 | DDB_G0291029 | -
3'-Phospho-5'-adenylyl sulfate 3'-phosphohydrolase | H2O + 3'-phosphoadenosine-5'-phosphosulfate <=> adenosine 5'-phosphosulfate + phosphate | intracellular | 3.1.3.7 | DDB_G0268652 or bpnt1 [DDB_G0275663] | -
ATP:adenylylsulfate 3'-phosphotransferase | H(+) + 3'-phosphoadenosine-5'-phosphosulfate + ADP <=> adenosine 5'-phosphosulfate + ATP | intracellular | 2.7.1.25 | DDB_G0268652 or bpnt1 [DDB_G0275663] | -
ADP:sulfate adenylyltransferase | H(+) + sulfate + ADP <=> adenosine 5'-phosphosulfate + phosphate | intracellular | 2.7.7.5 | DDB_G0291029 | -
Adenylylsulfate sulfohydrolase | H2O + adenosine 5'-phosphosulfate <=> 2 H(+) + AMP + sulfate | intracellular | 3.6.2.1 | DDB_G0291029 | -
Hydrogen-sulfide:ferredoxin oxidoreductase | 8 H(+) + 3 reduced ferredoxin + HSO(3)(-) <=> 3 oxidized ferredoxin + 3 H2O + hydrogen sulfide | intracellular | 1.8.7.1 | redA [DDB_G0293904] | -
hydrogen-sulfide:acceptor oxidoreductase | 3 H2O + hydrogen sulfide + an oxidized electron acceptor <=> 6 H(+) + AH2 + HSO(3)(-) | intracellular | 1.8.99.1 | redA [DDB_G0293904] | -

Genes: DDB_G0291029, cysK, DDB_G0268652, bpnt1, DDB_G0278893, redA